Pathway: Autophagy - other - Solenopsis invicta (red fire ant)
KEGG pathway soc04136
Organism: Solenopsis invicta (red fire ant) (Eukaryotes > Animals > Insects > Hymenoptera)
The steps and any description are KEGG's general ones. This genome's genes are matched to them by orthology.
Class: Cellular Processes > Transport and catabolism

Autophagy is a degradative pathway for the removal of cytoplasmic materials in eukaryotic cells, and is characterized by the formation of a double-membrane structure called the autophagosome, either in a housekeeping capacity or during stress and senescence. The process of autophagy could be divided into several stages: induction, vesicle nucleation, elongation and closure, and fusion and digestion. Most essential autophagic machineries are conserved throughout eukaryotes (see map04140 for animals and map04138 for fungi). This map is for other eukaryotes including plants and protists, where autophagy related genes (ATGs) play similar roles in the life cycle. However, autophagy has been relatively less studied in lower eukaryotes.

Interactions and regulation (reference wiring, genes placed by orthology)
* Key: -> activation, -| inhibition, => induced expression, =| repressed expression, --- binding, -+- dissociation, ..> indirect effect, -/- lost interaction, ... state change.
* raptor --- Tor
* Tor --- Lst8
* the complex of raptor + Tor + Lst8 -| the complex of Atg1 + Atg13 + Atg101 (phosphorylation)
* the complex of raptor + Tor + Lst8 -> Tap42
* Tap42 -> mts
* mts -| the complex of Atg1 + Atg13 + Atg101 (dephosphorylation)
* Atg1 -> Atg13
* Atg13 --- Atg101
* Pi3K59F -> 1-Phosphatidyl-D-myo-inositol (phosphorylation)
* Atg10 -> Atg12
* Atg5 --- Atg12
* Atg16 --- the complex of Atg12 + Atg5
* the complex of Atg16 + Atg12 + Atg5 -> Atg8a (indirect effect)
* the complex of Atg16 + Atg12 + Atg5 -> Atg3
* Atg3 -> Atg8a
* Atg4a/Atg4b -> Atg8a
* Atg4a/Atg4b -| the complex of Atg8a + Phosphatidylethanolamine
* Atg7 -> Atg12; Atg8a

Genes
* raptor (105205268): regulatory-associated protein of mTOR isoform X1 [K07204]
* Tor (105193564): serine/threonine-protein kinase mTOR isoform X2 [K07203; EC 2.7.11.1]
* Lst8 (105199966): target of rapamycin complex subunit lst8 [K08266]
* Atg1 (105207578): serine/threonine-protein kinase ULK2 [K08269; EC 2.7.11.1]
* Atg13 (105198056): autophagy-related protein 13 isoform X1 [K08331]
* Atg101 (113004023): autophagy-related protein 101 [K19730]
* Tap42 (105199182): immunoglobulin-binding protein 1b isoform X1 [K17606]
* mts (105201502): serine/threonine-protein phosphatase 2A catalytic subunit beta isoform [K04382; EC 3.1.3.16]
* Atg9 (105204575): autophagy-related protein 9A [K17907]
* Atg2 (105200432): autophagy-related protein 2 homolog [K17906]
* Atg18a (105201248): WD repeat domain phosphoinositide-interacting protein 2 isoform X1 [K17908]
* Atg6 (105195791): beclin-1-like protein isoform X1 [K08334]
* Pi3K59F (105207657): phosphatidylinositol 3-kinase catalytic subunit type 3 [K00914; EC 2.7.1.137]
* Vps15 (105197070): phosphoinositide 3-kinase regulatory subunit 4 isoform X1 [K08333; EC 2.7.11.1]
* Atg12 (105196550): autophagy protein 12-like [K08336]
* Atg5 (105203792): autophagy protein 5 [K08339]
* Atg16 (105193878): autophagy-related protein 16-1 isoform X1 [K17890]
* Atg7 (105197423): ubiquitin-like modifier-activating enzyme atg7 isoform X2 [K08337]
* Atg10 (105204357): ubiquitin-like-conjugating enzyme ATG10 isoform X3 [K17888]
* Atg3 (105207759): ubiquitin-like-conjugating enzyme ATG3 [K08343]
* Atg8a (105208115): gamma-aminobutyric acid receptor-associated protein [K08341]
* Atg4a (105196094): cysteine protease ATG4B isoform X2 [K08342; EC 3.4.22.-]
* Atg4b (105202361): cysteine protease ATG4D [K08342; EC 3.4.22.-]
